Triacylglycerol biosynthesis in Sodiomyces alkalinus F11

Class: Glycerolipid metabolism. Proteins placed by automatic annotation (unreviewed entries).

Member: diacylglycerol O-acyltransferase (EC 2.3.1.20). Genes: SODALDRAFT_331882 (A0A3N2PZB5)
  an acyl-CoA + a 1,2-diacyl-sn-glycerol = a triacyl-sn-glycerol + CoA [RHEA:10868]
